MapMan bin: Protein biosynthesis > ribosome biogenesis > rRNA biosynthesis > post-transcriptional rRNA modification > pseudouridylation > H/ACA small nucleolar ribonucleoprotein (snoRNP) rRNA pseudouridylation complex > non-core component Nhp2/Naf1
Species: Aegilops tauschii
Database: MapMan bin assignment (PLAZA 5.0)
Identifier: 17.1.1.2.2.1.4
Parent bin: Protein biosynthesis > ribosome biogenesis > rRNA biosynthesis > post-transcriptional rRNA modification > pseudouridylation > H/ACA small nucleolar ribonucleoprotein (snoRNP) rRNA pseudouridylation complex

Genes assigned to this bin (2):
- AET1Gv20772800
- AET6Gv20587900
